Clusters of the STRING functional association network
Organism: Tannerella forsythia

Mixed, incl. Protein import, and SusD family: BFO_2599 (Hypothetical protein); BFO_2600 (TonB-linked outer membrane protein, SusC/RagA family); BFO_2601 (Identified by match to protein family HMM PF07980); BFO_2602 (Hypothetical protein); BFO_2603 (Identified by match to protein family HMM PF07676)
RNA polymerase, and RNA polymerase activity: BFO_0428 (Putative RNA polymerase sigma factor RpoD); rpoA (DNA-directed RNA polymerase, alpha subunit); rpoB (DNA-directed RNA polymerase, beta subunit); rpoC (DNA-directed RNA polymerase, beta' subunit); BFO_2722 (Hypothetical protein)
Starch catabolic process, and Glycoside hydrolase-type carbohydrate-binding: BFO_0466 (Alpha amylase, catalytic domain protein); BFO_2268 (Hypothetical protein); BFO_2270 (Identified by match to protein family HMM PF07980); BFO_2271 (TonB-linked outer membrane protein, SusC/RagA family); BFO_2272 (Hypothetical protein)
L-lysine transport, and SusD family: BFO_0297 (Hypothetical protein); BFO_0298 (TonB-linked outer membrane protein, SusC/RagA family); BFO_0299 (Identified by match to protein family HMM PF07980); BFO_0301 (Hypothetical protein); BFO_0302 (Putative lipoprotein)
RNA polymerase sigma factor 70, region 4 type 2, and FecR protein: BFO_0189 (Sigma factor regulatory protein, FecR/PupR family); BFO_0190 (RNA polymerase sigma-70 factor); BFO_0218 (RNA polymerase sigma-70 factor); BFO_0424 (Sigma-70 region 2); BFO_0425 (Hypothetical protein); BFO_0586 (RNA polymerase sigma-70 factor); BFO_0587 (Sigma factor regulatory protein, FecR/PupR family); BFO_0588 (TonB-linked outer membrane protein, SusC/RagA family); BFO_0589 (Identified by match to protein family HMM PF07980); BFO_0888 (RNA polymerase sigma-70 factor); BFO_0889 (Sigma factor regulatory protein, FecR/PupR family); BFO_0968 (Sigma-70 region 2); BFO_0969 (Sigma factor regulatory protein, FecR/PupR family); BFO_1457 (Sigma factor regulatory protein, FecR/PupR family); BFO_1458 (RNA polymerase sigma-70 factor); BFO_1509 (Sigma-70 region 2); BFO_1520 (Sigma factor regulatory protein, FecR/PupR family); BFO_1522 (RNA polymerase sigma-70 factor); BFO_1536 (Sigma-70 region 2); BFO_1714 (Sigma factor regulatory protein, FecR/PupR family); BFO_1794 (RNA polymerase sigma-70 factor); BFO_1795 (Sigma factor regulatory protein, FecR/PupR family); BFO_2011 (RNA polymerase sigma factor, sigma-70 family); BFO_2618 (RNA polymerase sigma-70 factor); BFO_2799 (Sigma factor regulatory protein, FecR/PupR family); BFO_2916 (Sigma factor regulatory protein, FecR/PupR family); BFO_2917 (RNA polymerase sigma-70 factor); BFO_2990 (Sigma-70 region 2); BFO_3004 (RNA polymerase sigma-70 factor)
FecR protein, and RNA polymerase sigma-70, Bacteroidetes type: BFO_0189 (Sigma factor regulatory protein, FecR/PupR family); BFO_0190 (RNA polymerase sigma-70 factor); BFO_0218 (RNA polymerase sigma-70 factor); BFO_0586 (RNA polymerase sigma-70 factor); BFO_0587 (Sigma factor regulatory protein, FecR/PupR family); BFO_0588 (TonB-linked outer membrane protein, SusC/RagA family); BFO_0589 (Identified by match to protein family HMM PF07980); BFO_0888 (RNA polymerase sigma-70 factor); BFO_0889 (Sigma factor regulatory protein, FecR/PupR family); BFO_0968 (Sigma-70 region 2); BFO_0969 (Sigma factor regulatory protein, FecR/PupR family); BFO_1457 (Sigma factor regulatory protein, FecR/PupR family); BFO_1458 (RNA polymerase sigma-70 factor); BFO_1520 (Sigma factor regulatory protein, FecR/PupR family); BFO_1522 (RNA polymerase sigma-70 factor); BFO_1714 (Sigma factor regulatory protein, FecR/PupR family); BFO_1794 (RNA polymerase sigma-70 factor); BFO_1795 (Sigma factor regulatory protein, FecR/PupR family); BFO_2011 (RNA polymerase sigma factor, sigma-70 family); BFO_2618 (RNA polymerase sigma-70 factor); BFO_2799 (Sigma factor regulatory protein, FecR/PupR family); BFO_2916 (Sigma factor regulatory protein, FecR/PupR family); BFO_2917 (RNA polymerase sigma-70 factor)
RNA polymerase sigma-70, Bacteroidetes type, and FecR protein: BFO_0189 (Sigma factor regulatory protein, FecR/PupR family); BFO_0190 (RNA polymerase sigma-70 factor); BFO_0218 (RNA polymerase sigma-70 factor); BFO_0888 (RNA polymerase sigma-70 factor); BFO_0889 (Sigma factor regulatory protein, FecR/PupR family); BFO_1457 (Sigma factor regulatory protein, FecR/PupR family); BFO_1458 (RNA polymerase sigma-70 factor); BFO_1520 (Sigma factor regulatory protein, FecR/PupR family); BFO_1522 (RNA polymerase sigma-70 factor); BFO_1714 (Sigma factor regulatory protein, FecR/PupR family); BFO_1794 (RNA polymerase sigma-70 factor); BFO_1795 (Sigma factor regulatory protein, FecR/PupR family); BFO_2011 (RNA polymerase sigma factor, sigma-70 family); BFO_2618 (RNA polymerase sigma-70 factor); BFO_2916 (Sigma factor regulatory protein, FecR/PupR family); BFO_2917 (RNA polymerase sigma-70 factor)
RNA polymerase sigma-70, Bacteroidetes type, and Protein FecR, C-terminal: BFO_0189 (Sigma factor regulatory protein, FecR/PupR family); BFO_0190 (RNA polymerase sigma-70 factor); BFO_2618 (RNA polymerase sigma-70 factor); BFO_2916 (Sigma factor regulatory protein, FecR/PupR family); BFO_2917 (RNA polymerase sigma-70 factor)
RNA polymerase sigma-70, Bacteroidetes type, and Protein FecR, C-terminal: BFO_0218 (RNA polymerase sigma-70 factor); BFO_0888 (RNA polymerase sigma-70 factor); BFO_0889 (Sigma factor regulatory protein, FecR/PupR family); BFO_1520 (Sigma factor regulatory protein, FecR/PupR family); BFO_1522 (RNA polymerase sigma-70 factor)
Protein FecR, C-terminal, and Sigma-70, region 4: BFO_0586 (RNA polymerase sigma-70 factor); BFO_0587 (Sigma factor regulatory protein, FecR/PupR family); BFO_0588 (TonB-linked outer membrane protein, SusC/RagA family); BFO_0589 (Identified by match to protein family HMM PF07980); BFO_2799 (Sigma factor regulatory protein, FecR/PupR family)
Mixed, incl. Polysaccharide catabolic process, and OBG-type guanine nucleotide-binding (G) domain: BFO_1401 (Putative bactoprenol glucosyl transferase-like protein); BFO_1403 (Identified by match to protein family HMM PF04138); BFO_1404 (Tat pathway signal sequence domain protein); BFO_1405 (Glycosyl hydrolase family 10); BFO_1406 (Identified by match to protein family HMM PF07980); BFO_1407 (TonB-linked outer membrane protein, SusC/RagA family); BFO_1408 (Hypothetical protein); BFO_1409 (Hypothetical protein); BFO_1410 (Putative lipoprotein); BFO_1411 (Tetratricopeptide repeat protein); BFO_1412 (TonB-linked outer membrane protein, SusC/RagA family); BFO_1413 (Hypothetical protein); ychF (GTP-binding protein YchF); BFO_1415 (Hypothetical protein); BFO_3310 (Hypothetical protein)
Mixed, incl. Siderophore transport, and SusD-like 2: BFO_1409 (Hypothetical protein); BFO_1410 (Putative lipoprotein); BFO_1411 (Tetratricopeptide repeat protein); BFO_1412 (TonB-linked outer membrane protein, SusC/RagA family); BFO_1413 (Hypothetical protein)
Mixed, incl. Xylanase activity, and Proton-transporting V-type ATPase, V1 domain: BFO_1401 (Putative bactoprenol glucosyl transferase-like protein); BFO_1403 (Identified by match to protein family HMM PF04138); BFO_1404 (Tat pathway signal sequence domain protein); BFO_1405 (Glycosyl hydrolase family 10); BFO_1406 (Identified by match to protein family HMM PF07980); BFO_1407 (TonB-linked outer membrane protein, SusC/RagA family); BFO_3310 (Hypothetical protein)
Mixed, incl. Alpha/Beta hydrolase fold, and Cilium or flagellum-dependent cell motility: BFO_0791 (Identified by match to protein family HMM PF07494); BFO_1184 (Hypothetical protein); BFO_1186 (Putative membrane protein); BFO_1187 (Hypothetical protein); BFO_1188 (Hypothetical protein); BFO_1189 (Hydrolase, alpha/beta domain protein); BFO_1190 (Hypothetical protein); BFO_1191 (TonB-linked outer membrane protein, SusC/RagA family); BFO_1192 (Identified by match to protein family HMM PF07980); BFO_1193 (Putative lipoprotein); BFO_1194 (Phospholipase/carboxylesterase); BFO_1195 (Putative lipoprotein)
Mixed, incl. Concanavalin A-like lectin/glucanase domain superfamily, and Alpha/Beta hydrolase fold: BFO_1191 (TonB-linked outer membrane protein, SusC/RagA family); BFO_1192 (Identified by match to protein family HMM PF07980); BFO_1193 (Putative lipoprotein); BFO_1194 (Phospholipase/carboxylesterase); BFO_1195 (Putative lipoprotein)
Mixed, incl. Cilium or flagellum-dependent cell motility, and Alpha/Beta hydrolase fold: BFO_1186 (Putative membrane protein); BFO_1187 (Hypothetical protein); BFO_1188 (Hypothetical protein); BFO_1189 (Hydrolase, alpha/beta domain protein); BFO_1190 (Hypothetical protein)
Mixed, incl. Gfo/Idh/MocA-like oxidoreductase, N-terminal, and Other glycan degradation: BFO_0009 (Hypothetical protein); BFO_0010 (Leucine rich repeat protein); BFO_0011 (Peptidase family M13); BFO_0433 (Identified by match to protein family HMM PF01261); BFO_0590 (Hypothetical protein); BFO_0701 (BNR/Asp-box repeat protein); BFO_0711 (alpha-L-rhamnosidase N-terminal domain protein); BFO_0721 (PBS lyase HEAT-like repeat protein); BFO_0722 (Tat pathway signal sequence domain protein); nagA (alpha-N-acetylgalactosaminidase); BFO_1182 (F5/8 type C domain protein); BFO_1207 (Hypothetical protein); BFO_1208 (Transcriptional regulator, LuxR family); BFO_1209 (Tat pathway signal sequence domain protein); BFO_1210 (Tat pathway signal sequence domain protein); BFO_1211 (Identified by match to protein family HMM PF03781); BFO_1212 (Hypothetical protein); BFO_1213 (Hypothetical protein); glyS (glycine--tRNA ligase); BFO_1216 (Peptidyl-prolyl cis-trans isomerase, FKBP-type); glaB (Alpha-1,3-galactosidase B); BFO_1454 (Identified by match to protein family HMM PF03372); BFO_1798 (Tat pathway signal sequence domain protein); BFO_1799 (Putative lipoprotein); BFO_2201 (Hypothetical protein); BFO_2202 (Dihydrodipicolinate synthetase family); BFO_2203 (N-acylglucosamine 2-epimerase); BFO_2204 (Transporter, major facilitator family protein); BFO_2205 (TonB-linked outer membrane protein, SusC/RagA family); BFO_2206 (Identified by match to protein family HMM PF07980); BFO_2207 (BNR/Asp-box repeat protein); BFO_2208 (Glycosyl hydrolase family 20, catalytic domain protein); BFO_2209 (Identified by match to protein family HMM PF00657); BFO_2210 (Identified by match to protein family HMM PF01344); BFO_2298 (Putative lipoprotein); BFO_2517 (Hypothetical protein); BFO_2737 (Alpha-L-fucosidase); BFO_2928 (Oxidoreductase, NAD-binding domain protein); BFO_3101 (Putative lipoprotein); BFO_3145 (Identified by match to protein family HMM PF01261); BFO_3146 (Identified by match to protein family HMM PF06439)
Mixed, incl. Gfo/Idh/MocA-like oxidoreductase, N-terminal, and Light-harvesting complex: BFO_0433 (Identified by match to protein family HMM PF01261); BFO_0701 (BNR/Asp-box repeat protein); BFO_0711 (alpha-L-rhamnosidase N-terminal domain protein); BFO_0721 (PBS lyase HEAT-like repeat protein); BFO_0722 (Tat pathway signal sequence domain protein); nagA (alpha-N-acetylgalactosaminidase); BFO_1182 (F5/8 type C domain protein); BFO_1207 (Hypothetical protein); BFO_1208 (Transcriptional regulator, LuxR family); BFO_1209 (Tat pathway signal sequence domain protein); BFO_1210 (Tat pathway signal sequence domain protein); BFO_1211 (Identified by match to protein family HMM PF03781); BFO_1212 (Hypothetical protein); BFO_1213 (Hypothetical protein); glyS (glycine--tRNA ligase); BFO_1216 (Peptidyl-prolyl cis-trans isomerase, FKBP-type); BFO_1798 (Tat pathway signal sequence domain protein); BFO_1799 (Putative lipoprotein); BFO_2737 (Alpha-L-fucosidase); BFO_2928 (Oxidoreductase, NAD-binding domain protein); BFO_3101 (Putative lipoprotein); BFO_3145 (Identified by match to protein family HMM PF01261); BFO_3146 (Identified by match to protein family HMM PF06439)
Mixed, incl. Gfo/Idh/MocA-like oxidoreductase, N-terminal, and Light-harvesting complex: BFO_0433 (Identified by match to protein family HMM PF01261); BFO_0701 (BNR/Asp-box repeat protein); BFO_0711 (alpha-L-rhamnosidase N-terminal domain protein); BFO_0721 (PBS lyase HEAT-like repeat protein); BFO_0722 (Tat pathway signal sequence domain protein); nagA (alpha-N-acetylgalactosaminidase); BFO_1182 (F5/8 type C domain protein); BFO_1209 (Tat pathway signal sequence domain protein); BFO_1210 (Tat pathway signal sequence domain protein); BFO_1211 (Identified by match to protein family HMM PF03781); BFO_1798 (Tat pathway signal sequence domain protein); BFO_1799 (Putative lipoprotein); BFO_2737 (Alpha-L-fucosidase); BFO_2928 (Oxidoreductase, NAD-binding domain protein); BFO_3101 (Putative lipoprotein); BFO_3145 (Identified by match to protein family HMM PF01261); BFO_3146 (Identified by match to protein family HMM PF06439)
Gfo/Idh/MocA-like oxidoreductase, N-terminal, and Light-harvesting complex: BFO_0433 (Identified by match to protein family HMM PF01261); BFO_0721 (PBS lyase HEAT-like repeat protein); BFO_0722 (Tat pathway signal sequence domain protein); nagA (alpha-N-acetylgalactosaminidase); BFO_1209 (Tat pathway signal sequence domain protein); BFO_1210 (Tat pathway signal sequence domain protein); BFO_1211 (Identified by match to protein family HMM PF03781); BFO_1798 (Tat pathway signal sequence domain protein); BFO_1799 (Putative lipoprotein); BFO_2928 (Oxidoreductase, NAD-binding domain protein); BFO_3145 (Identified by match to protein family HMM PF01261); BFO_3146 (Identified by match to protein family HMM PF06439)
Light-harvesting complex, and Xylose isomerase-like TIM barrel: BFO_0721 (PBS lyase HEAT-like repeat protein); BFO_1209 (Tat pathway signal sequence domain protein); BFO_1210 (Tat pathway signal sequence domain protein); BFO_1211 (Identified by match to protein family HMM PF03781); BFO_3145 (Identified by match to protein family HMM PF01261); BFO_3146 (Identified by match to protein family HMM PF06439)
Bacterial secretion system: secE (Preprotein translocase, SecE subunit); yidC (Membrane protein insertase, YidC/Oxa1 family); ftsY (Signal recognition particle-docking protein FtsY); secG (Preprotein translocase, SecG subunit); secA (Preprotein translocase, SecA subunit); ffh (Signal recognition particle protein)
Vacuole, and Sialidase: BFO_0701 (BNR/Asp-box repeat protein); BFO_0711 (alpha-L-rhamnosidase N-terminal domain protein); BFO_1182 (F5/8 type C domain protein); BFO_2737 (Alpha-L-fucosidase); BFO_3101 (Putative lipoprotein)
Mixed, incl. Anticodon-binding, and ER-Phagosome pathway: BFO_1207 (Hypothetical protein); BFO_1208 (Transcriptional regulator, LuxR family); BFO_1212 (Hypothetical protein); BFO_1213 (Hypothetical protein); glyS (glycine--tRNA ligase); BFO_1216 (Peptidyl-prolyl cis-trans isomerase, FKBP-type)
Mostly uncharacterized, incl. SGNH hydrolase-type esterase domain, and Sialidase: BFO_0009 (Hypothetical protein); BFO_0010 (Leucine rich repeat protein); BFO_0011 (Peptidase family M13); BFO_0590 (Hypothetical protein); glaB (Alpha-1,3-galactosidase B); BFO_1454 (Identified by match to protein family HMM PF03372); BFO_2201 (Hypothetical protein); BFO_2202 (Dihydrodipicolinate synthetase family); BFO_2203 (N-acylglucosamine 2-epimerase); BFO_2204 (Transporter, major facilitator family protein); BFO_2205 (TonB-linked outer membrane protein, SusC/RagA family); BFO_2206 (Identified by match to protein family HMM PF07980); BFO_2207 (BNR/Asp-box repeat protein); BFO_2208 (Glycosyl hydrolase family 20, catalytic domain protein); BFO_2209 (Identified by match to protein family HMM PF00657); BFO_2210 (Identified by match to protein family HMM PF01344); BFO_2298 (Putative lipoprotein); BFO_2517 (Hypothetical protein)
Mixed, incl. Sialidase, and DapA-like: BFO_2201 (Hypothetical protein); BFO_2202 (Dihydrodipicolinate synthetase family); BFO_2203 (N-acylglucosamine 2-epimerase); BFO_2204 (Transporter, major facilitator family protein); BFO_2205 (TonB-linked outer membrane protein, SusC/RagA family); BFO_2206 (Identified by match to protein family HMM PF07980); BFO_2207 (BNR/Asp-box repeat protein); BFO_2208 (Glycosyl hydrolase family 20, catalytic domain protein); BFO_2209 (Identified by match to protein family HMM PF00657); BFO_2210 (Identified by match to protein family HMM PF01344)
Mixed, incl. DapA-like, and Major facilitator superfamily domain: BFO_2202 (Dihydrodipicolinate synthetase family); BFO_2203 (N-acylglucosamine 2-epimerase); BFO_2204 (Transporter, major facilitator family protein); BFO_2205 (TonB-linked outer membrane protein, SusC/RagA family); BFO_2206 (Identified by match to protein family HMM PF07980)
Mostly uncharacterized, incl. CarboxypepD_reg-like domain, and Methyltransferase type 11: BFO_0273 (Repeat protein); BFO_0595 (Hypothetical protein); BFO_0671 (Peptidase M16 inactive domain protein); BFO_0672 (Hypothetical protein); BFO_0673 (Putative alginate O-acetyltransferase AlgI); BFO_0674 (Hypothetical protein); BFO_0675 (Hypothetical protein); BFO_0678 (Mobilizable transposon, TnpA family protein); BFO_0679 (Site-specific recombinase, phage integrase family); BFO_0680 (Hypothetical protein); BFO_1028 (Tat pathway signal sequence domain protein); BFO_1362 (Hypothetical protein); BFO_1383 (TonB-dependent receptor); BFO_1384 (Putative lipoprotein); BFO_1385 (Hypothetical protein); BFO_1386 (Identified by match to protein family HMM PF00149); BFO_1396 (Putative membrane protein); BFO_1397 (Hypothetical protein); BFO_1398 (Identified by match to protein family HMM PF07980); BFO_1399 (TonB-linked outer membrane protein, SusC/RagA family); BFO_1400 (RNA polymerase sigma-70 factor); BFO_1402 (Sigma factor regulatory protein, FecR/PupR family); BFO_1596 (Transcriptional regulator, TetR family); BFO_1597 (Putative membrane protein); BFO_1598 (TonB-dependent receptor plug domain protein); BFO_1599 (Putative lipoprotein); BFO_1600 (Hypothetical protein); BFO_1601 (Hypothetical protein); BFO_1602 (Hypothetical protein); BFO_1603 (Peptidase, C69 family); BFO_1604 (Identified by match to protein family HMM PF00881); BFO_1605 (Hypothetical protein); BFO_1607 (Hypothetical protein); BFO_1610 (TonB-dependent receptor plug domain protein); BFO_1611 (Hypothetical protein); BFO_1613 (Hypothetical protein); BFO_1614 (Methyltransferase domain protein); BFO_1615 (Methyltransferase domain protein); BFO_1616 (Methyltransferase domain protein); BFO_1617 (Hypothetical protein); BFO_1618 (Methyltransferase domain protein); BFO_1619 (Hypothetical protein); BFO_1620 (Identified by match to protein family HMM PF00903); BFO_1622 (ABC transporter, ATP-binding protein); BFO_1890 (Hypothetical protein); BFO_2106 (Hypothetical protein); BFO_2107 (TonB-linked outer membrane protein, SusC/RagA family); BFO_2733 (Hypothetical protein); BFO_2811 (Hypothetical protein); BFO_2812 (TonB-linked outer membrane protein, SusC/RagA family); BFO_2813 (Identified by match to protein family HMM PF07980); BFO_2814 (Hypothetical protein); BFO_2815 (Identified by match to protein family HMM PF02638); BFO_2816 (Identified by match to protein family HMM PF00149); BFO_2817 (Hypothetical protein); BFO_3006 (Hypothetical protein); BFO_3185 (Transcriptional regulator, TetR family); BFO_3188 (Efflux transporter, HAE3 family); BFO_3190 (Hypothetical protein); BFO_3236 (Hypothetical protein)
Mostly uncharacterized, incl. CarboxypepD_reg-like domain, and Methyltransferase type 11: BFO_0273 (Repeat protein); BFO_0595 (Hypothetical protein); BFO_1028 (Tat pathway signal sequence domain protein); BFO_1362 (Hypothetical protein); BFO_1383 (TonB-dependent receptor); BFO_1384 (Putative lipoprotein); BFO_1385 (Hypothetical protein); BFO_1386 (Identified by match to protein family HMM PF00149); BFO_1396 (Putative membrane protein); BFO_1397 (Hypothetical protein); BFO_1398 (Identified by match to protein family HMM PF07980); BFO_1399 (TonB-linked outer membrane protein, SusC/RagA family); BFO_1400 (RNA polymerase sigma-70 factor); BFO_1402 (Sigma factor regulatory protein, FecR/PupR family); BFO_1596 (Transcriptional regulator, TetR family); BFO_1597 (Putative membrane protein); BFO_1598 (TonB-dependent receptor plug domain protein); BFO_1599 (Putative lipoprotein); BFO_1600 (Hypothetical protein); BFO_1601 (Hypothetical protein); BFO_1602 (Hypothetical protein); BFO_1603 (Peptidase, C69 family); BFO_1604 (Identified by match to protein family HMM PF00881); BFO_1605 (Hypothetical protein); BFO_1607 (Hypothetical protein); BFO_1610 (TonB-dependent receptor plug domain protein); BFO_1611 (Hypothetical protein); BFO_1613 (Hypothetical protein); BFO_1614 (Methyltransferase domain protein); BFO_1615 (Methyltransferase domain protein); BFO_1616 (Methyltransferase domain protein); BFO_1617 (Hypothetical protein); BFO_1618 (Methyltransferase domain protein); BFO_1619 (Hypothetical protein); BFO_1620 (Identified by match to protein family HMM PF00903); BFO_1622 (ABC transporter, ATP-binding protein); BFO_1890 (Hypothetical protein); BFO_2106 (Hypothetical protein); BFO_2107 (TonB-linked outer membrane protein, SusC/RagA family); BFO_2733 (Hypothetical protein); BFO_2811 (Hypothetical protein); BFO_2812 (TonB-linked outer membrane protein, SusC/RagA family); BFO_2813 (Identified by match to protein family HMM PF07980); BFO_2814 (Hypothetical protein); BFO_2815 (Identified by match to protein family HMM PF02638); BFO_2816 (Identified by match to protein family HMM PF00149); BFO_2817 (Hypothetical protein); BFO_3006 (Hypothetical protein); BFO_3185 (Transcriptional regulator, TetR family); BFO_3188 (Efflux transporter, HAE3 family); BFO_3190 (Hypothetical protein); BFO_3236 (Hypothetical protein)
Mostly uncharacterized, incl. Methyltransferase type 11, and Sterol-sensing domain: BFO_0273 (Repeat protein); BFO_1596 (Transcriptional regulator, TetR family); BFO_1597 (Putative membrane protein); BFO_1598 (TonB-dependent receptor plug domain protein); BFO_1599 (Putative lipoprotein); BFO_1600 (Hypothetical protein); BFO_1601 (Hypothetical protein); BFO_1602 (Hypothetical protein); BFO_1603 (Peptidase, C69 family); BFO_1604 (Identified by match to protein family HMM PF00881); BFO_1605 (Hypothetical protein); BFO_1607 (Hypothetical protein); BFO_1610 (TonB-dependent receptor plug domain protein); BFO_1611 (Hypothetical protein); BFO_1613 (Hypothetical protein); BFO_1614 (Methyltransferase domain protein); BFO_1615 (Methyltransferase domain protein); BFO_1616 (Methyltransferase domain protein); BFO_1617 (Hypothetical protein); BFO_1618 (Methyltransferase domain protein); BFO_1619 (Hypothetical protein); BFO_1620 (Identified by match to protein family HMM PF00903); BFO_1622 (ABC transporter, ATP-binding protein); BFO_2106 (Hypothetical protein); BFO_2107 (TonB-linked outer membrane protein, SusC/RagA family); BFO_3006 (Hypothetical protein); BFO_3185 (Transcriptional regulator, TetR family); BFO_3188 (Efflux transporter, HAE3 family); BFO_3190 (Hypothetical protein); BFO_3236 (Hypothetical protein)
Mixed, incl. Sterol-sensing domain, and Pore complex: BFO_0273 (Repeat protein); BFO_1597 (Putative membrane protein); BFO_1598 (TonB-dependent receptor plug domain protein); BFO_1599 (Putative lipoprotein); BFO_1600 (Hypothetical protein); BFO_1601 (Hypothetical protein); BFO_1602 (Hypothetical protein); BFO_1603 (Peptidase, C69 family); BFO_1604 (Identified by match to protein family HMM PF00881); BFO_1605 (Hypothetical protein); BFO_1607 (Hypothetical protein); BFO_1610 (TonB-dependent receptor plug domain protein); BFO_1611 (Hypothetical protein); BFO_2106 (Hypothetical protein); BFO_2107 (TonB-linked outer membrane protein, SusC/RagA family); BFO_3006 (Hypothetical protein); BFO_3188 (Efflux transporter, HAE3 family); BFO_3190 (Hypothetical protein); BFO_3236 (Hypothetical protein)
Mixed, incl. Sterol-sensing domain, and Pore complex: BFO_0273 (Repeat protein); BFO_1597 (Putative membrane protein); BFO_1598 (TonB-dependent receptor plug domain protein); BFO_1599 (Putative lipoprotein); BFO_1605 (Hypothetical protein); BFO_1607 (Hypothetical protein); BFO_1610 (TonB-dependent receptor plug domain protein); BFO_1611 (Hypothetical protein); BFO_3188 (Efflux transporter, HAE3 family); BFO_3190 (Hypothetical protein); BFO_3236 (Hypothetical protein)
Mixed, incl. Patched family, and Lipoprotein transport: BFO_1597 (Putative membrane protein); BFO_1598 (TonB-dependent receptor plug domain protein); BFO_1599 (Putative lipoprotein); BFO_1605 (Hypothetical protein); BFO_1607 (Hypothetical protein)
